A KEGG organism pathway
Organism: Proteus hauseri (Prokaryotes > Bacteria > Enterobacteria > Proteus)
The steps and any description are KEGG's general ones. This genome's genes are matched to them by orthology.

## Reaction sequence 1
Step 1: Oxaloacetate => Phosphoenolpyruvate. ATP + Oxaloacetate <=> ADP + Phosphoenolpyruvate + CO2 (R00341, EC 4.1.1.49). Catalysed by phosphoenolpyruvate carboxykinase (ATP): pckA (PH4a_06630).
Step 2: Phosphoenolpyruvate <=> 2-Phospho-D-glycerate. 2-Phospho-D-glycerate <=> Phosphoenolpyruvate + H2O (R00658, EC 4.2.1.11). Catalysed by enolase 1/2/3: PH4a_11070.
Step 3: 2-Phospho-D-glycerate <=> 3-Phospho-D-glycerate (R01518, EC 5.4.2.11). Catalysed by 2,3-bisphosphoglycerate-dependent phosphoglycerate mutase: PH4a_12310; 2,3-bisphosphoglycerate-dependent phosphoglycerate mutase: PH4a_10000.
Step 4: 3-Phospho-D-glycerate <=> 3-Phospho-D-glyceroyl phosphate. ATP + 3-Phospho-D-glycerate <=> ADP + 3-Phospho-D-glyceroyl phosphate (R01512, EC 2.7.2.3). Catalysed by phosphoglycerate kinase: PH4a_11140.
Step 5: 3-Phospho-D-glyceroyl phosphate <=> D-Glyceraldehyde 3-phosphate. D-Glyceraldehyde 3-phosphate + Orthophosphate + NAD+ <=> 3-Phospho-D-glyceroyl phosphate + NADH + H+ (R01061, EC 1.2.1.12). Catalysed by glyceraldehyde 3-phosphate dehydrogenase (phosphorylating): PH4a_16855.
Step 6: D-Glyceraldehyde 3-phosphate <=> Glycerone phosphate (R01015, EC 5.3.1.1). Catalysed by triosephosphate isomerase (TIM): PH4a_07430.
Step 7: Glycerone phosphate + D-Glyceraldehyde 3-phosphate <=> D-Fructose 1,6-bisphosphate. D-Fructose 1,6-bisphosphate <=> Glycerone phosphate + D-Glyceraldehyde 3-phosphate (R01068, EC 4.1.2.13). Catalysed by fructose-bisphosphate aldolase, class II: PH4a_11145; fructose-bisphosphate aldolase, class I: PH4a_17615.
Step 8: D-Fructose 1,6-bisphosphate => D-Fructose 6-phosphate. D-Fructose 1,6-bisphosphate + H2O <=> D-Fructose 6-phosphate + Orthophosphate (R00762, EC 3.1.3.11). Catalysed by fructose-1,6-bisphosphatase II: glpX (PH4a_16995); fructose-1,6-bisphosphatase I: PH4a_08435.

## Reaction sequence 2
Step 1: Pyruvate + Thiamin diphosphate => 2-(alpha-Hydroxyethyl)thiamine diphosphate. Pyruvate + Thiamin diphosphate <=> 2-(alpha-Hydroxyethyl)thiamine diphosphate + CO2 (R00014, EC 1.2.4.1). Catalysed by pyruvate dehydrogenase E1 component: aceE (PH4a_02195).
Step 2: 2-(alpha-Hydroxyethyl)thiamine diphosphate + Enzyme N6-(lipoyl)lysine <=> [Dihydrolipoyllysine-residue acetyltransferase] S-acetyldihydrolipoyllysine + Thiamin diphosphate (R03270, EC 1.2.4.1). Catalysed by pyruvate dehydrogenase E1 component: aceE.
Step 3: [Dihydrolipoyllysine-residue acetyltransferase] S-acetyldihydrolipoyllysine <=> Acetyl-CoA + Enzyme N6-(dihydrolipoyl)lysine. Acetyl-CoA + Enzyme N6-(dihydrolipoyl)lysine <=> CoA + [Dihydrolipoyllysine-residue acetyltransferase] S-acetyldihydrolipoyllysine (R02569, EC 2.3.1.12). Catalysed by pyruvate dehydrogenase E2 component (dihydrolipoyllysine-residue acetyltransferase): aceF (PH4a_02190).
- Alternative to steps 1-3: Pyruvate => Acetyl-CoA. Pyruvate + CoA + NAD+ <=> Acetyl-CoA + CO2 + NADH + H+ (R00209, EC 1.2.1.104). Catalysed by pyruvate dehydrogenase E1 component: aceE; dihydrolipoyl dehydrogenase: lpdA (PH4a_02185); pyruvate dehydrogenase E2 component (dihydrolipoyllysine-residue acetyltransferase): aceF. Alternatively: 2 Reduced ferredoxin + Acetyl-CoA + CO2 + 2 H+ <=> 2 Oxidized ferredoxin + Pyruvate + CoA (R01196, EC 1.2.7.1). Catalysed by pyruvate-ferredoxin/flavodoxin oxidoreductase: nifJ (PH4a_15335). Alternatively: Pyruvate + CoA + Oxidized flavodoxin <=> Acetyl-CoA + CO2 + Reduced flavodoxin (R10866, EC 1.2.8.1). Catalysed by pyruvate-ferredoxin/flavodoxin oxidoreductase: nifJ.
Step 4: Enzyme N6-(dihydrolipoyl)lysine <=> Enzyme N6-(lipoyl)lysine. Enzyme N6-(dihydrolipoyl)lysine + NAD+ <=> Enzyme N6-(lipoyl)lysine + NADH + H+ (R07618, EC 1.8.1.4). Catalysed by dihydrolipoyl dehydrogenase: lpdA.

## Reaction sequence 3 (genes listed for only part of it)
Step 1: alpha-D-Glucose => alpha-D-Glucose 6-phosphate. Reaction R01786 or R02189 or R09085. No gene is listed for this step.
Step 2: alpha-D-Glucose 6-phosphate <=> D-Fructose 6-phosphate (R13199, EC 5.3.1.9). Catalysed by glucose-6-phosphate isomerase: PH4a_05320.
Step 3: D-Fructose 6-phosphate => D-Fructose 1,6-bisphosphate. ATP + D-Fructose 6-phosphate <=> ADP + D-Fructose 1,6-bisphosphate (R00756, EC 2.7.1.11). Catalysed by 6-phosphofructokinase 1: pfkA (PH4a_07420).
Step 4: D-Fructose 1,6-bisphosphate <=> Glycerone phosphate + D-Glyceraldehyde 3-phosphate. Reaction R01068 (PH4a_11145, PH4a_17615), as in step 7 of reaction sequence 1.
Step 5: Glycerone phosphate <=> D-Glyceraldehyde 3-phosphate. Reaction R01015 (PH4a_07430), as in step 6 of reaction sequence 1.
Step 6: D-Glyceraldehyde 3-phosphate <=> 3-Phospho-D-glyceroyl phosphate. Reaction R01061 (PH4a_16855), as in step 5 of reaction sequence 1.
Step 7: 3-Phospho-D-glyceroyl phosphate <=> 3-Phospho-D-glycerate. Reaction R01512 (PH4a_11140), as in step 4 of reaction sequence 1.
Step 8: 3-Phospho-D-glycerate <=> 2-Phospho-D-glycerate. Reaction R01518 (PH4a_12310, PH4a_10000), as in step 3 of reaction sequence 1.
Step 9: 2-Phospho-D-glycerate <=> Phosphoenolpyruvate. Reaction R00658 (PH4a_11070), as in step 2 of reaction sequence 1.
Step 10: Phosphoenolpyruvate => Pyruvate. ATP + Pyruvate <=> ADP + Phosphoenolpyruvate (R00200, EC 2.7.1.40). Catalysed by pyruvate kinase: pyk (PH4a_04320), PH4a_14420, pyk (PH4a_16160).

## Further reactions
- alpha-D-Glucose <=> beta-D-Glucose (R01602, EC 5.1.3.3). Catalysed by aldose 1-epimerase: galM (PH4a_01905).
- alpha-D-Glucose 6-phosphate <=> beta-D-Glucose 6-phosphate (R02739, EC 5.1.3.15, 5.3.1.9). Catalysed by glucose-6-phosphate 1-epimerase: PH4a_16860; glucose-6-phosphate isomerase: PH4a_05320.
- alpha-D-Glucose 6-phosphate <=> beta-D-Fructose 6-phosphate (R02740, EC 5.3.1.9). Catalysed by glucose-6-phosphate isomerase: PH4a_05320.
- Pyruvate <=> Phosphoenolpyruvate. ATP + Pyruvate + H2O <=> AMP + Phosphoenolpyruvate + Orthophosphate (R00199, EC 2.7.9.2). Catalysed by pyruvate, water dikinase: PH4a_14340.
- Acetate => Acetyl-CoA. ATP + Acetate + CoA <=> AMP + Diphosphate + Acetyl-CoA (R00235, EC 6.2.1.1). Catalysed by acetyl-CoA synthetase: acs (PH4a_06725).
- Acetaldehyde <=> Acetate. Acetaldehyde + NAD+ + H2O <=> Acetate + NADH + H+ (R00710, EC 1.2.1.3). Catalysed by aldehyde dehydrogenase (NAD+): PH4a_02480.
- Ethanol <=> Acetaldehyde. Ethanol + NADP+ <=> Acetaldehyde + NADPH + H+ (R00746, EC 1.1.1.2). Catalysed by alcohol dehydrogenase (NADP+): PH4a_16430.
- Ethanol <=> Acetaldehyde. Ethanol + NAD+ <=> Acetaldehyde + NADH + H+ (R00754, EC 1.1.1.1). Catalysed by S-(hydroxymethyl)glutathione dehydrogenase / alcohol dehydrogenase: PH4a_12000; acetaldehyde dehydrogenase / alcohol dehydrogenase: PH4a_16755; alcohol dehydrogenase: PH4a_12765.
- D-Glucose 1-phosphate => alpha-D-Glucose. D-Glucose 1-phosphate + H2O <=> alpha-D-Glucose + Orthophosphate (R00947, EC 3.1.3.10). Catalysed by glucose-1-phosphatase: PH4a_05950.
- D-Glucose 1-phosphate <=> alpha-D-Glucose 6-phosphate (R00959, EC 5.4.2.2). Catalysed by phosphoglucomutase: PH4a_12115.
- D-Glucose => alpha-D-Glucose 6-phosphate. Protein N(pi)-phospho-L-histidine + D-Glucose <=> Protein histidine + alpha-D-Glucose 6-phosphate (R02738, EC 2.7.1.199). Catalysed by sugar PTS system EIIA component: PH4a_01350; glucose PTS system EIICB or EIICBA component: PH4a_03710; maltose/glucose PTS system EIICB component: PH4a_09275.
- Salicin => Salicin 6-phosphate. Protein N(pi)-phospho-L-histidine + Salicin <=> Protein histidine + Salicin 6-phosphate (R04394, EC 2.7.1.-). Catalysed by sugar PTS system EIIA component: PH4a_01350.
- Salicin 6-phosphate => beta-D-Glucose 6-phosphate. Salicin 6-phosphate + H2O <=> Salicyl alcohol + beta-D-Glucose 6-phosphate (R05134, EC 3.2.1.86). Catalysed by 6-phospho-beta-glucosidase: PH4a_06310.
- Arbutin => Arbutin 6-phosphate. Protein N(pi)-phospho-L-histidine + Arbutin <=> Protein histidine + Arbutin 6-phosphate (R05132, EC 2.7.1.-). Catalysed by sugar PTS system EIIA component: PH4a_01350.
- Arbutin 6-phosphate => beta-D-Glucose 6-phosphate. Arbutin 6-phosphate + H2O <=> Hydroquinone + beta-D-Glucose 6-phosphate (R05133, EC 3.2.1.86). Catalysed by 6-phospho-beta-glucosidase: PH4a_06310.

This pathway is Glycolysis / Gluconeogenesis - Proteus hauseri.
KEGG pathway phau00010
Class: Metabolism > Carbohydrate metabolism

## Modules complete in this genome
- Glycolysis, core module involving three-carbon compounds (M00002)
- Gluconeogenesis, oxaloacetate => fructose-6P (M00003)
- Pyruvate oxidation, pyruvate => acetyl-CoA (M00307)
